A KEGG organism pathway
Organism: Candidatus Desulfovibrio trichonymphae (Prokaryotes > Bacteria > Thermodesulfobacteriota > Desulfovibrio)
Derived from the reference map by orthology, which does not show that the pathway is active here.

Reactions:
2,4-Diamino-6-nitrotoluene <=> 2,4-Diamino-6-hydroxylaminotoluene (R08034, EC 1.12.99.6, 1.2.7.1). Catalysed by anaerobic carbon-monoxide dehydrogenase iron sulfur subunit: cooF (RSDT_0226).
2,4-Diamino-6-hydroxylaminotoluene <=> 2,4,6-Triaminotoluene (R08035, EC 1.8.1.22). Catalysed by dissimilatory sulfite reductase alpha subunit: dsrA (RSDT_0580); dissimilatory sulfite reductase beta subunit: dsrB (RSDT_0579).

Name of this pathway: Nitrotoluene degradation - Candidatus Desulfovibrio trichonymphae
KEGG pathway dtr00633
Class: Metabolism > Xenobiotics biodegradation and metabolism
